Mycobactin biosynthesis in Mycobacterium talmoniae

Class: Siderophore biosynthesis. Proteins placed by automatic annotation (unreviewed entries).

Other members. Genes: BKN37_20950 (A0A1S1NE22), BKN37_14705 (A0A1S1NGF9), BKN37_14715 (A0A1S1NHP0), BKN37_17855 (A0A1S1NI99), BKN37_17850 (A0A1S1NJA2), BKN37_08805 (A0A1S1NJU6), BKN37_10275 (A0A1S1NNS8)
